# RNA polymerase - Immundisolibacter cernigliae
KEGG pathway gbi03020
Organism: Immundisolibacter cernigliae (Prokaryotes > Bacteria > other Gammaproteobacteria > Immundisolibacter)
Derived from the reference map by orthology, which does not show that the pathway is active here.
Class: Genetic Information Processing > Transcription

Genes:
rpoB (PG2T_11660): DNA-directed RNA polymerase subunit beta [K03043; EC 2.7.7.6]
PG2T_11665: DNA-directed RNA polymerase subunit beta' [K03046; EC 2.7.7.6]
PG2T_11810: DNA-directed RNA polymerase subunit alpha [K03040; EC 2.7.7.6]
PG2T_07725: hypothetical protein [K03060; EC 2.7.7.6]
